1499973.35 (emmamglass/ProbioticsAndWomensHealth): Toluene degradation
Organism: Escherichia marmotae
3 reactions and 4 genes.
The model file names no subsystems; reactions are grouped by the subsystem or pathway that their identifiers have in BiGG, VMH, KEGG or MetaCyc, so a group may be only a fragment of its pathway.
Identifiers like dpg:DESPIGER_0862 are KEGG genes, often of other species, which seem to stand in for this genome's matching genes.

1. Dienelactone Hydrolase (rxn16084_c), EC 3.1.1.45
   2-Chloro-5-methyl-cis-dienelactone + H2O ⇌ 2-Chloro-5-methylmaleylacetate + H+  (cytosol)
   Genes: dpg:DESPIGER_0862 or ema:C1192_20505 or ema:C1192_16355

2. Dienelactone Hydrolase (rxn16082_c), EC 3.1.1.45
   3-Chloro-2-methylmaleylacetate + H+ → 3-Chloro-2-methyldienelactone + H2O  (cytosol)
   Genes: dpg:DESPIGER_0862 or ema:C1192_20505 or ema:C1192_16355

3. R05599 (rxn30972_c), EC 4.2.1.-
   E-Phenylitaconyl-CoA + H2O ⇌ (Hydroxymethylphenyl)succinyl-CoA  (cytosol)
   Genes: tbh:Tbon_00390

Genes: dpg:DESPIGER_0862, ema:C1192_20505, ema:C1192_16355, tbh:Tbon_00390